MapMan bin: Protein modification > phosphorylation > CMGC protein kinase superfamily > CK-II protein kinase heterodimer
Species: Trifolium pratense
Database: MapMan bin assignment (PLAZA 5.0)
Identifier: 18.4.3.9
Parent bin: Protein modification > phosphorylation > CMGC protein kinase superfamily
Child terms with annotated genes: Protein modification > phosphorylation > CMGC protein kinase superfamily > CK-II protein kinase heterodimer > catalytic subunit alpha (3); Protein modification > phosphorylation > CMGC protein kinase superfamily > CK-II protein kinase heterodimer > regulatory subunit beta (4)

Protein modification > phosphorylation > CMGC protein kinase superfamily > CK-II protein kinase heterodimer > catalytic subunit alpha (3):
TPR.G23882 TPR.G20967 TPR.G24268

Protein modification > phosphorylation > CMGC protein kinase superfamily > CK-II protein kinase heterodimer > regulatory subunit beta (4):
TPR.G22927 TPR.G22968 TPR.G25740 TPR.G32148
